# Terpenoid backbone biosynthesis - Pseudomonas iranensis
KEGG pathway pie00900
Organism: Pseudomonas iranensis (Prokaryotes > Bacteria > other Gammaproteobacteria > Pseudomonas)
Derived from the reference map by orthology, which does not show that the pathway is active here.
Only part of this genome's gene assignments is listed here.
Class: Metabolism > Metabolism of terpenoids and polyketides

C5 isoprenoid biosynthesis, non-mevalonate pathway (module M00096, partly present):
1. D-Glyceraldehyde 3-phosphate + Pyruvate <=> 1-Deoxy-D-xylulose 5-phosphate. Pyruvate + D-Glyceraldehyde 3-phosphate <=> 1-Deoxy-D-xylulose 5-phosphate + CO2 (R05636, EC 2.2.1.7). Catalysed by 1-deoxy-D-xylulose-5-phosphate synthase: dxs (HU724_024980).
2. 1-Deoxy-D-xylulose 5-phosphate => 2-C-Methyl-D-erythritol 4-phosphate. 2-C-Methyl-D-erythritol 4-phosphate + NADP+ <=> 1-Deoxy-D-xylulose 5-phosphate + NADPH + H+ (R05688, EC 1.1.1.267). Catalysed by 1-deoxy-D-xylulose-5-phosphate reductoisomerase: ispC (HU724_006375).
3. 2-C-Methyl-D-erythritol 4-phosphate => 4-(Cytidine 5'-diphospho)-2-C-methyl-D-erythritol. 2-C-Methyl-D-erythritol 4-phosphate + CTP <=> 4-(Cytidine 5'-diphospho)-2-C-methyl-D-erythritol + Diphosphate (R05633, EC 2.7.7.60). Catalysed by 2-C-methyl-D-erythritol 4-phosphate cytidylyltransferase: ispD (HU724_006455).
4. 4-(Cytidine 5'-diphospho)-2-C-methyl-D-erythritol => 2-Phospho-4-(cytidine 5'-diphospho)-2-C-methyl-D-erythritol. 4-(Cytidine 5'-diphospho)-2-C-methyl-D-erythritol + ATP <=> 2-Phospho-4-(cytidine 5'-diphospho)-2-C-methyl-D-erythritol + ADP (R05634, EC 2.7.1.148). Catalysed by 4-diphosphocytidyl-2-C-methyl-D-erythritol kinase: ispE (HU724_023685).
5. 2-Phospho-4-(cytidine 5'-diphospho)-2-C-methyl-D-erythritol => 2-C-Methyl-D-erythritol 2,4-cyclodiphosphate. 2-Phospho-4-(cytidine 5'-diphospho)-2-C-methyl-D-erythritol <=> 2-C-Methyl-D-erythritol 2,4-cyclodiphosphate + CMP (R05637, EC 4.6.1.12). Catalysed by 2-C-methyl-D-erythritol 2,4-cyclodiphosphate synthase: ispF (HU724_006475).
6. 2-C-Methyl-D-erythritol 2,4-cyclodiphosphate => 1-Hydroxy-2-methyl-2-butenyl 4-diphosphate. 2-C-Methyl-D-erythritol 2,4-cyclodiphosphate + 2 Reduced ferredoxin <=> 1-Hydroxy-2-methyl-2-butenyl 4-diphosphate + H2O + 2 Oxidized ferredoxin (R08689, EC 1.17.7.1). Catalysed by (E)-4-hydroxy-3-methylbut-2-enyl-diphosphate synthase: ispG (HU724_022930). Alternatively: 1-Hydroxy-2-methyl-2-butenyl 4-diphosphate + H2O + Oxidized flavodoxin <=> 2-C-Methyl-D-erythritol 2,4-cyclodiphosphate + Reduced flavodoxin (R10859, EC 1.17.7.3). Catalysed by (E)-4-hydroxy-3-methylbut-2-enyl-diphosphate synthase: ispG.
7. 1-Hydroxy-2-methyl-2-butenyl 4-diphosphate => Isopentenyl diphosphate. 1-Hydroxy-2-methyl-2-butenyl 4-diphosphate + 2 Reduced ferredoxin + 2 H+ <=> Isopentenyl diphosphate + 2 Oxidized ferredoxin + H2O (R05884, EC 1.17.7.4). Catalysed by 4-hydroxy-3-methylbut-2-en-1-yl diphosphate reductase: ispH (HU724_024220).
8. Isopentenyl diphosphate <=> Dimethylallyl diphosphate. Reaction R01123.

C10-C20 isoprenoid biosynthesis, bacteria (module M00364, partly present):
1. Dimethylallyl diphosphate + Isopentenyl diphosphate => Geranyl diphosphate. Dimethylallyl diphosphate + Isopentenyl diphosphate <=> Diphosphate + Geranyl diphosphate (R01658, EC 2.5.1.1). Catalysed by geranylgeranyl diphosphate synthase, type II: ispA (HU724_024975).
2. Geranyl diphosphate + Isopentenyl diphosphate => trans,trans-Farnesyl diphosphate. Geranyl diphosphate + Isopentenyl diphosphate <=> Diphosphate + trans,trans-Farnesyl diphosphate (R02003, EC 2.5.1.10). Catalysed by geranylgeranyl diphosphate synthase, type II: ispA.
3. trans,trans-Farnesyl diphosphate + Isopentenyl diphosphate => Geranylgeranyl diphosphate. trans,trans-Farnesyl diphosphate + Isopentenyl diphosphate <=> Diphosphate + Geranylgeranyl diphosphate (R02061, EC 2.5.1.29). Catalysed by geranylgeranyl diphosphate synthase, type II: ispA.

Further reactions:
* Acetyl-CoA <=> Acetoacetyl-CoA. 2 Acetyl-CoA <=> CoA + Acetoacetyl-CoA (R00238, EC 2.3.1.9). Catalysed by acetyl-CoA C-acetyltransferase: HU724_004205, HU724_009415, HU724_011305, HU724_014855.
* trans-Anhydromevalonate 5-phosphate => Isopentenyl phosphate. trans-Anhydromevalonate 5-phosphate <=> Isopentenyl phosphate + CO2 (R12895, EC 4.1.1.126). Catalysed by flavin prenyltransferase: ubiX (HU724_024870).
* 1-Hydroxy-2-methyl-2-butenyl 4-diphosphate => Dimethylallyl diphosphate. Dimethylallyl diphosphate + 2 Oxidized ferredoxin + H2O <=> 1-Hydroxy-2-methyl-2-butenyl 4-diphosphate + 2 Reduced ferredoxin + 2 H+ (R08210, EC 1.17.7.4). Catalysed by 4-hydroxy-3-methylbut-2-en-1-yl diphosphate reductase: ispH.
* trans,trans-Farnesyl diphosphate => di-trans,poly-cis-Undecaprenyl diphosphate. trans,trans-Farnesyl diphosphate + 8 Isopentenyl diphosphate <=> di-trans,poly-cis-Undecaprenyl diphosphate + 8 Diphosphate (R06447, EC 2.5.1.31). Catalysed by undecaprenyl diphosphate synthase: uppS (HU724_006365).
* trans,trans-Farnesyl diphosphate => all-trans-Octaprenyl diphosphate. trans,trans-Farnesyl diphosphate + 5 Isopentenyl diphosphate <=> all-trans-Octaprenyl diphosphate + 5 Diphosphate (R09248, EC 2.5.1.90). Catalysed by octaprenyl-diphosphate synthase: HU724_024280.
